L-proline biosynthesis in Rubripirellula lacrimiformis

Class: Amino-acid biosynthesis. Proteins placed by automatic annotation (unreviewed entries).

Sub-pathway: L-glutamate 5-semialdehyde from L-glutamate
Step 1 of 2: glutamate 5-kinase (EC 2.7.2.11). Genes: proB (K227x_61630, A0A517NKR8)
  L-glutamate + ATP = L-glutamyl 5-phosphate + ADP [RHEA:14877]
Step 2 of 2: glutamate-5-semialdehyde dehydrogenase (EC 1.2.1.41). Genes: proA (K227x_25980, A0A517NAP7)
  L-glutamate 5-semialdehyde + phosphate + NADP(+) = L-glutamyl 5-phosphate + NADPH + H(+) [RHEA:19541]

Sub-pathway: L-proline from L-glutamate 5-semialdehyde
Step 1 of 1: pyrroline-5-carboxylate reductase (EC 1.5.1.2). Genes: proC (K227x_19630, A0A517N8W6)
  L-proline + NADP(+) = (S)-1-pyrroline-5-carboxylate + NADPH + 2 H(+) [RHEA:14109]
  L-proline + NAD(+) = (S)-1-pyrroline-5-carboxylate + NADH + 2 H(+) [RHEA:14105]
